Protein homeostasis > protein quality control > cytosolic  Hsp70 chaperone system > chaperone (Hsp70)
Helianthus annuus, MapMan bin assignment (PLAZA 5.0)

Identifier: 19.1.5.1
Parent bin: Protein homeostasis > protein quality control > cytosolic  Hsp70 chaperone system

Genes assigned to this bin (9):
HanXRQChr02g0044471, HanXRQChr02g0044481, HanXRQChr04g0107061, HanXRQChr05g0132631, HanXRQChr05g0134631, HanXRQChr05g0134801, HanXRQChr08g0220411, HanXRQChr12g0357801, HanXRQChr15g0493231
